N-acetylneuraminate degradation in Streptomyces paradoxus

Class: Amino-sugar metabolism. Proteins placed by automatic annotation (unreviewed entries).

Sub-pathway: D-fructose 6-phosphate from N-acetylneuraminate
Step 5 of 5: glucosamine-6-phosphate deaminase (EC 3.5.99.6). Genes: nagB (HNR57_002737, A0A7W9TC75)
  alpha-D-glucosamine 6-phosphate + H2O = beta-D-fructose 6-phosphate + NH4(+) [RHEA:12172]
